Pathway: Nicotinate and nicotinamide metabolism - Myroides albus
KEGG pathway mals00760
Organism: Myroides albus (Prokaryotes > Bacteria > Bacteroidota > Myroides)
Genes are placed on KEGG's reference pathway by orthology. The organism may not use every step.
Class: Metabolism > Metabolism of cofactors and vitamins

## NAD biosynthesis, aspartate => quinolinate => NAD (module M00115, partly present)
Step 1: L-Aspartate => Iminoaspartate. Reaction R00481 or R07410 or R07407. No gene is listed for this step.
Step 2: Iminoaspartate => Quinolinate. Reaction R04292. No gene is listed for this step.
Step 3: Quinolinate => Nicotinate D-ribonucleotide. Nicotinate D-ribonucleotide + Diphosphate + CO2 <=> Quinolinate + 5-Phospho-alpha-D-ribose 1-diphosphate (R03348, EC 2.4.2.19). Catalysed by nicotinate-nucleotide pyrophosphorylase (carboxylating): nadC (NWE55_03685).
Step 4: Nicotinate D-ribonucleotide <=> Deamino-NAD+. ATP + Nicotinate D-ribonucleotide <=> Diphosphate + Deamino-NAD+ (R03005, EC 2.7.7.18). Catalysed by nicotinate-nucleotide adenylyltransferase: nadD (NWE55_07080).
Step 5: Deamino-NAD+ => NAD+. ATP + Deamino-NAD+ + Ammonia <=> AMP + Diphosphate + NAD+ (R00189, EC 6.3.1.5). Catalysed by NAD+ synthase: nadE (NWE55_08385).

## Further reactions
* Succinate semialdehyde => Succinate. Succinate semialdehyde + NAD+ + H2O <=> Succinate + NADH + H+ (R00713, EC 1.2.1.16). Catalysed by succinate-semialdehyde dehydrogenase / glutarate-semialdehyde dehydrogenase: NWE55_06810, NWE55_13000.
* Succinate semialdehyde => Succinate. Succinate semialdehyde + NADP+ + H2O <=> Succinate + NADPH + H+ (R00714, EC 1.2.1.16, 1.2.1.79). Catalysed by succinate-semialdehyde dehydrogenase / glutarate-semialdehyde dehydrogenase: NWE55_06810, NWE55_13000.
* Nicotinate D-ribonucleotide <=> Nicotinate. Nicotinate D-ribonucleotide + Diphosphate + ADP + Orthophosphate <=> Nicotinate + 5-Phospho-alpha-D-ribose 1-diphosphate + ATP + H2O + H+ (R01724, EC 6.3.4.21). Catalysed by nicotinate phosphoribosyltransferase: pncB (NWE55_02900).
* Nicotinate D-ribonucleotide => Nicotinate D-ribonucleoside. Nicotinate D-ribonucleotide + H2O <=> Nicotinate D-ribonucleoside + Orthophosphate (R03346, EC 3.1.3.5). Catalysed by 5'/3'-nucleotidase: surE (NWE55_09005).
* Nicotinate D-ribonucleoside <=> Nicotinate. Nicotinate D-ribonucleoside + Orthophosphate <=> Nicotinate + alpha-D-Ribose 1-phosphate + H+ (R02295, EC 2.4.2.1). Catalysed by purine-nucleoside phosphorylase: NWE55_11865.
* Nicotinamide => Nicotinate. Nicotinamide + H2O <=> Nicotinate + Ammonia (R01268, EC 3.5.1.19). Catalysed by nicotinamidase/pyrazinamidase: pncA (NWE55_15725).
* Nicotinamide D-ribonucleotide <=> NAD+. ATP + Nicotinamide D-ribonucleotide <=> Diphosphate + NAD+ (R00137, EC 2.7.7.18). Catalysed by nicotinate-nucleotide adenylyltransferase: nadD.
* NAD+ => NADP+. ATP + NAD+ <=> ADP + NADP+ (R00104, EC 2.7.1.23). Catalysed by NAD+ kinase: NWE55_09840.
* NAD+ => Nicotinamide. NAD+ + Histone N6-acetyl-L-lysine + H2O <=> Nicotinamide + Histone-L-lysine + O-Acetyl-ADP-ribose + H+ (R10633, EC 2.3.1.286). Catalysed by NAD-dependent protein deacetylase/lipoamidase: NWE55_01425.
* NAD+ => Nicotinamide. NAD+ + Protein N6-acetyl-L-lysine + H2O <=> Nicotinamide + Protein lysine + O-Acetyl-ADP-ribose + H+ (R10634, EC 2.3.1.286). Catalysed by NAD-dependent protein deacetylase/lipoamidase: NWE55_01425.
* Nicotinamide D-ribonucleotide => Nicotinamide-beta-riboside. Nicotinamide D-ribonucleotide + H2O <=> Nicotinamide-beta-riboside + Orthophosphate (R02323, EC 3.1.3.5). Catalysed by 5'/3'-nucleotidase: surE.
* Nicotinamide-beta-riboside <=> Nicotinamide. Nicotinamide-beta-riboside + Orthophosphate <=> Nicotinamide + alpha-D-Ribose 1-phosphate (R02294, EC 2.4.2.1). Catalysed by purine-nucleoside phosphorylase: NWE55_11865.
